# Fructose and mannose metabolism - Chromobacterium paludis
KEGG pathway chrm00051
Organism: Chromobacterium paludis (Prokaryotes > Bacteria > Betaproteobacteria > Chromobacterium)
Projected from a reference pathway through KEGG orthologs, so not all of it need apply to this organism.
Class: Metabolism > Carbohydrate metabolism

## GDP-Man biosynthesis, Fru-6P => GDP-Man (module M01000, complete in this genome)
Step 1: D-Fructose 6-phosphate <=> D-Mannose 6-phosphate. D-Mannose 6-phosphate <=> D-Fructose 6-phosphate (R00772, EC 5.3.1.8). Catalysed by mannose-1-phosphate guanylyltransferase / mannose-6-phosphate isomerase: FYK34_20065.
Step 2: D-Mannose 6-phosphate <=> D-Mannose 1-phosphate (R01818, EC 5.4.2.8). Catalysed by phosphomannomutase / phosphoglucomutase: FYK34_08065.
Step 3: D-Mannose 1-phosphate => GDP-mannose. GTP + D-Mannose 1-phosphate <=> Diphosphate + GDP-mannose (R00885, EC 2.7.7.13). Catalysed by mannose-1-phosphate guanylyltransferase / mannose-6-phosphate isomerase: FYK34_20065.

## GDP-L-Fuc biosynthesis, GDP-Man => GDP-L-Fuc (module M01016, complete in this genome)
Step 1: GDP-mannose => GDP-4-dehydro-6-deoxy-D-mannose. GDP-mannose <=> GDP-4-dehydro-6-deoxy-D-mannose + H2O (R00888, EC 4.2.1.47). Catalysed by GDPmannose 4,6-dehydratase: gmd (FYK34_20075).
Step 2: GDP-4-dehydro-6-deoxy-D-mannose => GDP-L-fucose. GDP-L-fucose + NADP+ <=> GDP-4-dehydro-6-deoxy-D-mannose + NADPH + H+ (R05692, EC 1.1.1.271). Catalysed by GDP-L-fucose synthase: FYK34_20070.

## Further reactions
- D-Fructose 6-phosphate => D-Fructose 1,6-bisphosphate. ATP + D-Fructose 6-phosphate <=> ADP + D-Fructose 1,6-bisphosphate (R00756, EC 2.7.1.11). Catalysed by ATP-dependent phosphofructokinase / diphosphate-dependent phosphofructokinase: FYK34_03865.
- D-Fructose 1,6-bisphosphate => D-Fructose 6-phosphate. D-Fructose 1,6-bisphosphate + H2O <=> D-Fructose 6-phosphate + Orthophosphate (R00762, EC 3.1.3.11). Catalysed by fructose-1,6-bisphosphatase I: FYK34_06770.
- D-Fructose 6-phosphate <=> D-Fructose 1,6-bisphosphate. Diphosphate + D-Fructose 6-phosphate <=> Orthophosphate + D-Fructose 1,6-bisphosphate (R00764, EC 2.7.1.90). Catalysed by ATP-dependent phosphofructokinase / diphosphate-dependent phosphofructokinase: FYK34_03865.
- D-Fructose 1,6-bisphosphate <=> D-Glyceraldehyde 3-phosphate. D-Fructose 1,6-bisphosphate <=> Glycerone phosphate + D-Glyceraldehyde 3-phosphate (R01068, EC 4.1.2.13). Catalysed by fructose-bisphosphate aldolase, class II: FYK34_17590.
- D-Glyceraldehyde 3-phosphate <=> Glycerone phosphate (R01015, EC 5.3.1.1). Catalysed by triosephosphate isomerase (TIM): FYK34_00370.
- D-Fructose 1-phosphate <=> Glycerone phosphate + D-Glyceraldehyde (R02568, EC 4.1.2.13). Catalysed by fructose-bisphosphate aldolase, class II: FYK34_17590.
- D-Fructose 1-phosphate => D-Fructose 1,6-bisphosphate. ATP + D-Fructose 1-phosphate <=> ADP + D-Fructose 1,6-bisphosphate (R13203, EC 2.7.1.56). Catalysed by 1-phosphofructokinase: pfkB (FYK34_09595).
- D-Fructose => D-Fructose 1-phosphate. Protein N(pi)-phospho-L-histidine + D-Fructose <=> Protein histidine + D-Fructose 1-phosphate (R03232, EC 2.7.1.202). Catalysed by fructose PTS system EIIBC or EIIC component: FYK34_09600.
- D-Mannose => D-Mannose 6-phosphate. Protein N(pi)-phospho-L-histidine + D-Mannose <=> Protein histidine + D-Mannose 6-phosphate (R02630, EC 2.7.1.191). Catalysed by mannose PTS system EIIA component: FYK34_14940.

## Modules complete in this genome
- GDP-L-Fuc biosynthesis, GDP-Man => GDP-L-Fuc (M01016)
- GDP-Man biosynthesis, Fru-6P => GDP-Man (M01000)
